Pyrimidine salvage in Rossellomorea marisflavi 151-25

Genome GCF_009806575.1 (Bacilli); 9 of 11 orthologous groups present.

- Cdd, Cytidine deaminase (COG0295; EC 3.5.4.5): D5E69_RS01055 (WP_048007325.1, 142 aa), D5E69_RS03740 (WP_159129210.1, 134 aa), D5E69_RS15080 (WP_048006129.1, 132 aa)
- Upp, Uracil phosphoribosyltransferase (COG0035; EC 2.4.2.9): D5E69_RS20855 (WP_048004863.1, 209 aa)
- PyrR, Uracil phosphoribosyltransferase (COG2065; EC 2.4.2.9): D5E69_RS09795 (WP_048004116.1, 181 aa)
- Udk, Uridine kinase (COG0572; EC 2.7.1.48): D5E69_RS11915 (WP_159129705.1, 211 aa), D5E69_RS15400 (WP_048006185.1, 211 aa), D5E69_RS18540 (WP_159130026.1, 178 aa), D5E69_RS23780 (WP_159129143.1, 366 aa)
- DeoA, Thymidine phosphorylase (COG0213; EC 2.4.2.4): D5E69_RS13840 (WP_048014733.1, 435 aa)
- NrdB, Ribonucleotide reductase beta subunit (COG0208; EC 1.17.4.1): D5E69_RS08890 (WP_048004275.1, 345 aa)
- NrdA, Ribonucleotide reductase alpha subunit (COG0209; EC 1.17.4.1): D5E69_RS08885 (WP_048004276.1, 745 aa), D5E69_RS14555 (WP_048006051.1, 853 aa)
- Tdk, Thymidine kinase (COG1435; EC 2.7.1.21): D5E69_RS21035 (WP_048004837.1, 202 aa)
- URH1, Pyrimidine-specific ribonucleoside hydrolase (COG1957; EC 3.2.2.8): D5E69_RS02750 (WP_048007791.1, 309 aa), D5E69_RS08865 (WP_159129566.1, 311 aa)
Not found in this genome: SsnA (COG0402), Udp (COG2820)
